GMP biosynthesis in Fregata magnificens

Class: Purine metabolism. Proteins placed by automatic annotation (unreviewed entries).

Sub-pathway: GMP from XMP (L-Gln route)
Step 1 of 1: GMP synthase (glutamine-hydrolyzing) (EC 6.3.5.2). Genes: Gmps (FREMAG_R01711, A0A850WEQ7)
  XMP + L-glutamine + ATP + H2O = GMP + L-glutamate + AMP + diphosphate + 2 H(+) [RHEA:11680]
